UMP biosynthesis via de novo pathway in Georgenia ruanii

Class: Pyrimidine metabolism. Proteins placed by automatic annotation (unreviewed entries).

Sub-pathway: (S)-dihydroorotate from bicarbonate
Step 1 of 3: carbamoyl-phosphate synthase (glutamine-hydrolyzing) (EC 6.3.5.5); glutaminase (EC 3.5.1.2). Genes: carA (GB882_08615, A0A7J9UVV4)
  hydrogencarbonate + L-glutamine + 2 ATP + H2O = carbamoyl phosphate + L-glutamate + 2 ADP + phosphate + 2 H(+) [RHEA:18633]
  L-glutamine + H2O = L-glutamate + NH4(+) [RHEA:15889]
Step 1 of 3: carbamoyl-phosphate synthase (glutamine-hydrolyzing) (EC 6.3.5.5); carbamoyl-phosphate synthase (ammonia) (EC 6.3.4.16). Genes: carB (GB882_08610, A0A7J9UVU7)
  hydrogencarbonate + L-glutamine + 2 ATP + H2O = carbamoyl phosphate + L-glutamate + 2 ADP + phosphate + 2 H(+) [RHEA:18633]
  hydrogencarbonate + NH4(+) + 2 ATP = carbamoyl phosphate + 2 ADP + phosphate + 2 H(+) [RHEA:18029]
Step 3 of 3: dihydroorotase (EC 3.5.2.3). Genes: pyrC (GB882_08620, A0A7J9UVT1)
  (S)-dihydroorotate + H2O = N-carbamoyl-L-aspartate + H(+) [RHEA:24296]

Sub-pathway: orotate from (S)-dihydroorotate (quinone route)
Step 1 of 1: dihydroorotate dehydrogenase (quinone) (EC 1.3.5.2). Genes: pyrD (GB882_07965, A0A7J9UVE4)
  (S)-dihydroorotate + a quinone = orotate + a quinol [RHEA:30187]

Sub-pathway: UMP from orotate
Step 1 of 2: orotate phosphoribosyltransferase (EC 2.4.2.10). Genes: pyrE (GB882_10080, A0A7J9UWL1)
  orotidine 5'-phosphate + diphosphate = orotate + 5-phospho-alpha-D-ribose 1-diphosphate [RHEA:10380]
Step 2 of 2: orotidine-5'-phosphate decarboxylase (EC 4.1.1.23). Genes: pyrF (GB882_08605, A0A7J9UVU4)
  orotidine 5'-phosphate + H(+) = UMP + CO2 [RHEA:11596]
